MapMan bin: Solute transport > carrier-mediated transport > VIT family > metal cation transporter (VIT)
Species: Dioscorea dumetorum
Database: MapMan bin assignment (PLAZA 5.0)
Identifier: 24.2.12.1
Parent bin: Solute transport > carrier-mediated transport > VIT family

Genes assigned to this bin (2):
- DDU440G0126
- DDU782G0011
